Lysine biosynthesis in Aequorivita vladivostokensis KMM 3516
Subsystem of EMBL GEMs Aequorivita vladivostokensis KMM 3516, a genome-scale metabolic model of Aequorivita vladivostokensis KMM 3516. It holds 4 reactions and 3 genes.
The model file names no subsystems; reactions are grouped by the subsystem or pathway that their identifiers have in BiGG, VMH, KEGG or MetaCyc, so a group may be only a fragment of its pathway.

- 2,3-Dihydrodipicolinate + H+ + NADH <=> NAD+ + 2,3,4,5-Tetrahydrodipicolinate in the cytosol. Dihydrodipicolinate reductase (NADH) reversible (EC 1.3.1.26), encoded by WP_045080193.1.
- Acetyl-CoA + H2O + 2,3,4,5-Tetrahydrodipicolinate => CoA + N-Acetyl-L-2-amino-6-oxopimelate in the cytosol. L-2,3,4,5-tetrahydrodipicolinate N2-acetyltransferase (EC 2.3.1.89), encoded by WP_052671336.1.
- L-Glutamate + N-Acetyl-L-2-amino-6-oxopimelate <=> 2-Oxoglutarate + N6-Acetyl-LL-2,6-diaminoheptanedioate in the cytosol. E N-acetyl-L,L-diaminopimelate aminotransferase (EC 2.6.1.-), encoded by WP_045080147.1.
- H2O + N6-Acetyl-LL-2,6-diaminoheptanedioate <=> LL-2,6-Diaminoheptanedioate + Acetate in the cytosol. N-acetyl-L,L-diaminopimelate deacetylase (EC 3.5.1.47), no gene assigned.